Organism: Bacillus licheniformis DSM 13 = ATCC 14580. Proteins placed by automatic annotation (unreviewed entries).

Sub-pathway: 2-oxobutanoate from L-threonine
Step 1 of 1: threonine ammonia-lyase (EC 4.3.1.19). Genes: ilvA (BL03302, Q65IB9)
  L-threonine = 2-oxobutanoate + NH4(+) [RHEA:22108]

Sub-pathway: L-isoleucine from 2-oxobutanoate
Step 1 of 4: acetolactate synthase (EC 2.2.1.6). Genes: ilvB (BL00608, Q65GI5), ilvH (BL00609, Q65GI6)
  2 pyruvate + H(+) = (2S)-2-acetolactate + CO2 [RHEA:25249]
Step 4 of 4: branched-chain-amino-acid transaminase (EC 2.6.1.42). Genes: ilvE (BL00607, Q65GI4)
  L-isoleucine + 2-oxoglutarate = (S)-3-methyl-2-oxopentanoate + L-glutamate [RHEA:24801]
  L-valine + 2-oxoglutarate = 3-methyl-2-oxobutanoate + L-glutamate [RHEA:24813]
  L-leucine + 2-oxoglutarate = 4-methyl-2-oxopentanoate + L-glutamate [RHEA:18321]
Step 4 of 4: branched-chain-amino-acid transaminase (EC 2.6.1.42). Genes: ywaA (BL03930, Q65DG7)
  L-valine + 2-oxoglutarate = 3-methyl-2-oxobutanoate + L-glutamate [RHEA:24813]
  L-leucine + 2-oxoglutarate = 4-methyl-2-oxopentanoate + L-glutamate [RHEA:18321]
  L-isoleucine + 2-oxoglutarate = (S)-3-methyl-2-oxopentanoate + L-glutamate [RHEA:24801]

Pathway: L-isoleucine biosynthesis (amino-acid biosynthesis) in Bacillus licheniformis DSM 13 = ATCC 14580.
